Pathway: Tryptophan metabolism - Methylobacillus flagellatus
KEGG pathway mfa00380
Organism: Methylobacillus flagellatus (Prokaryotes > Bacteria > Betaproteobacteria > Methylobacillus)
Genes are placed on KEGG's reference pathway by orthology. The organism may not use every step.
Class: Metabolism > Amino acid metabolism

[Reactions]
3-Hydroxyanthranilate => Cinnavalininate. 2 3-Hydroxyanthranilate + 4 Oxygen <=> Cinnavalininate + 2 Superoxide + 2 Hydrogen peroxide + 2 H+ (R02670, EC 1.11.1.6). Catalysed by catalase: Mfla_2377, Mfla_2572.
(Indol-3-yl)acetamide => Indole-3-acetate. (Indol-3-yl)acetamide + H2O <=> Indole-3-acetate + Ammonia (R03096, EC 3.5.1.4). Catalysed by amidase: Mfla_0463.
2-Oxoadipate => Glutaryl-CoA. 2-Oxoadipate + CoA + NAD+ <=> Glutaryl-CoA + CO2 + NADH + H+ (R01933, EC 1.2.1.-). Catalysed by dihydrolipoyl dehydrogenase: Mfla_2076.
